Quorum sensing - Sinorhizobium medicae
KEGG pathway smd02024
Organism: Sinorhizobium medicae (Prokaryotes > Bacteria > Alphaproteobacteria > Sinorhizobium)
Projected from a reference pathway through KEGG orthologs, so not all of it need apply to this organism.
Class: Cellular Processes > Cellular community - prokaryotes

## Interactions and regulation (reference wiring, genes placed by orthology)
Key: -> activation, -| inhibition, => induced expression, =| repressed expression, --- binding, -+- dissociation, ..> indirect effect, -/- lost interaction, ... state change.
Smed_6489 [traI]/Smed_5375 [traI] is linked to Smed_5387 [traR] via N-(3-Oxooctanoyl)homoserine lactone
Smed_5387 [traR] => Smed_6489 [traI]/Smed_5375 [traI]; Smed_5376 [trbB] group (Smed_5376 [trbB], Smed_5377 [trbC], Smed_5378 [trbD], Smed_5379 [trbE], Smed_5380 [trbJ], Smed_5381 [trbK], Smed_5382 [trbL], Smed_5383 [trbF], Smed_5384 [trbG], Smed_5385 [trbH], Smed_5386 [trbI])
Smed_5388 [traM] -| Smed_5387 [traR]
Smed_5387 [traR] => Smed_5388 [traM]
Smed_0098 [crp]/Smed_5695 [crp] => Smed_1694 [zur]
Smed_1560 [sinI] is linked to Smed_1559 [sinR] via N-Acyl-L-homoserine lactone
Smed_1559 [sinR] => Smed_1560 [sinI]

## Genes
Smed_1095: RNA chaperone Hfq [K03666]
Smed_1570: phospho-2-dehydro-3-deoxyheptonate aldolase [K01626; EC 2.5.1.54]
Smed_1932: phenazine biosynthesis protein PhzF family [K06998; EC 5.3.3.17]
Smed_2655: phenazine biosynthesis protein PhzF family [K06998; EC 5.3.3.17]
Smed_5362: two component transcriptional regulator, winged helix family [K07667]
Smed_3140: regulatory protein LuxR [K07782]
Smed_0841: Antibiotic biosynthesis monooxygenase [K11530; EC 5.3.1.32]
Smed_0440: regulatory protein LuxR [K18098]
Smed_6489: autoinducer synthesis protein [K22955; EC 2.3.1.184]
Smed_5375: autoinducer synthesis protein [K22955; EC 2.3.1.184]
Smed_5387: Autoinducer-binding domain protein [K19732]
Smed_5376: P-type conjugative transfer ATPase TrbB [K20527; EC 7.4.2.8]
Smed_5377: Conjugal transfer protein TrbC [K20528]
Smed_5378: Conjugal transfer TrbD family protein [K20529]
Smed_5379: type IV secretion/conjugal transfer ATPase, VirB4 family [K20530; EC 7.4.2.8]
Smed_5380: P-type conjugative transfer protein TrbJ [K20266]
Smed_5381: hypothetical protein [K20555]
Smed_5382: P-type conjugative transfer protein TrbL [K07344]
Smed_5383: Conjugal transfer protein [K20531]
Smed_5384: P-type conjugative transfer protein TrbG [K20532]
Smed_5385: conjugal transfer protein H [K20267]
Smed_5386: conjugation TrbI family protein [K20533]
Smed_5388: conjugal transfer transcriptional regulator (repressor) protein [K20272]
Smed_1715: extracellular solute-binding protein family 1 [K02055]
Smed_0755: ABC transporter, binding protein [K02055]
Smed_2134: extracellular solute-binding protein family 1 [K02055]
Smed_2409: extracellular solute-binding protein family 1 [K02055]
Smed_6313: ABC transporter, periplasmic solute-binding protein [K02055]
Smed_4605: extracellular solute-binding protein family 1 [K02055]
Smed_2187: extracellular solute-binding protein family 1 [K02055]
Smed_6249: extracellular solute-binding protein family 1 [K02055]
Smed_5469: extracellular solute-binding protein family 1 [K02055]
Smed_3734: putative ABC transporter periplasmic solute-binding protein [K02055]
Smed_4607: binding-protein-dependent transport systems inner membrane component [K02053]
Smed_6247: binding-protein-dependent transport systems inner membrane component [K02053]
Smed_6311: binding-protein-dependent transport systems inner membrane component [K02053]
Smed_2406: binding-protein-dependent transport systems inner membrane component [K02053]
Smed_2136: binding-protein-dependent transport systems inner membrane component [K02053]
Smed_3736: binding-protein-dependent transport systems inner membrane component [K02053]
Smed_0757: binding-protein-dependent transport systems inner membrane component [K02053]
Smed_1718: binding-protein-dependent transport systems inner membrane component [K02053]
Smed_2190: binding-protein-dependent transport systems inner membrane component [K02053]
Smed_5471: binding-protein-dependent transport systems inner membrane component [K02053]
Smed_4606: binding-protein-dependent transport systems inner membrane component [K02054]
Smed_0756: binding-protein-dependent transport systems inner membrane component [K02054]
Smed_1717: binding-protein-dependent transport systems inner membrane component [K02054]
Smed_2135: binding-protein-dependent transport systems inner membrane component [K02054]
Smed_6248: binding-protein-dependent transport systems inner membrane component [K02054]
Smed_6312: binding-protein-dependent transport systems inner membrane component [K02054]
Smed_2189: binding-protein-dependent transport systems inner membrane component [K02054]
Smed_2407: binding-protein-dependent transport systems inner membrane component [K02054]
Smed_3735: binding-protein-dependent transport systems inner membrane component [K02054]
Smed_2137: ABC transporter related [K02052]
Smed_1716: spermidine/putrescine ABC transporter ATPase subunit [K02052]
Smed_2408: spermidine/putrescine ABC transporter ATPase subunit [K02052]
Smed_4608: ABC transporter related [K02052]
Smed_6246: ABC transporter related [K02052]
Smed_6314: spermidine/putrescine ABC transporter ATPase subunit [K02052]
Smed_2188: ABC transporter related [K02052]
Smed_5470: spermidine/putrescine ABC transporter ATPase subunit [K02052]
Smed_3737: ABC transporter related [K02052]
Smed_0754: ABC transporter related [K02052]
Smed_4217: Extracellular ligand-binding receptor [K01999]
Smed_0538: Extracellular ligand-binding receptor [K01999]
Smed_1487: Extracellular ligand-binding receptor [K01999]
Smed_5345: Extracellular ligand-binding receptor [K01999]
Smed_2864: putative periplasmic binding ABC transporter protein [K01999]
Smed_2392: Extracellular ligand-binding receptor [K01999]
Smed_2397: inner-membrane translocator [K01997]
Smed_4218: inner-membrane translocator [K01997]
Smed_5342: inner-membrane translocator [K01997]
Smed_2867: inner-membrane translocator [K01997]
Smed_0778: inner-membrane translocator [K01997]
Smed_2396: inner-membrane translocator [K01998]
Smed_2868: inner-membrane translocator [K01998]
Smed_4219: inner-membrane translocator [K01998]
Smed_5341: inner-membrane translocator [K01998]
Smed_4220: ABC transporter related [K01995]
Smed_5344: ABC transporter related [K01995]
Smed_2865: ABC transporter related [K01995]
Smed_2395: ABC transporter related [K01995]
Smed_2866: ABC transporter related [K01996]
Smed_2394: ABC transporter related [K01996]
Smed_4221: ABC transporter related [K01996]
Smed_5343: ABC transporter related [K01996]
Smed_6139: Pectate lyase [K01728; EC 4.2.2.2]
Smed_4572: hypothetical protein [K01728; EC 4.2.2.2]
Smed_0110: AMP-dependent synthetase and ligase [K01897; EC 6.2.1.3]
Smed_4336: AMP-dependent synthetase and ligase [K01897; EC 6.2.1.3]
Smed_0098: putative transcriptional regulator, Crp/Fnr family [K10914]
Smed_5695: cyclic nucleotide-binding protein [K10914]
Smed_1694: putative ferric uptake regulator, Fur family [K09823]
Smed_0818: riboflavin biosynthesis protein RibD [K11752; EC 3.5.4.26, 1.1.1.193]
Smed_1560: autoinducer synthesis protein [K22968; EC 2.3.1.184]
Smed_1559: regulatory protein LuxR [K19733]
Smed_4685: extracellular solute-binding protein family 5 [K15580]
Smed_4686: Alkaline phosphatase [K15581]
Smed_4687: binding-protein-dependent transport systems inner membrane component [K15582]
Smed_4688: ABC transporter related [K10823, K15583]
Smed_5416: extracellular solute-binding protein family 5 [K02035]
Smed_3985: extracellular solute-binding protein family 5 [K02035]
Smed_5794: extracellular solute-binding protein family 5 [K02035]
Smed_5796: extracellular solute-binding protein family 5 [K02035]
Smed_5555: extracellular solute-binding protein family 5 [K02035]
Smed_2178: extracellular solute-binding protein family 5 [K02035]
Smed_2183: extracellular solute-binding protein family 5 [K02035]
Smed_5037: extracellular solute-binding protein family 5 [K02035]
Smed_3647: 4-phytase [K02035]
Smed_4593: extracellular solute-binding protein family 5 [K02035]
Smed_5067: extracellular solute-binding protein family 5 [K02035]
Smed_5070: extracellular solute-binding protein family 5 [K02035]
Smed_5080: extracellular solute-binding protein family 5 [K02035]
Smed_5662: extracellular solute-binding protein family 5 [K02035]
Smed_2436: extracellular solute-binding protein family 5 [K02035]
Smed_5594: extracellular solute-binding protein family 5 [K02035]
Smed_5167: 4-phytase [K02035]
Smed_2857: extracellular solute-binding protein family 5 [K02035]
Smed_1397: extracellular solute-binding protein family 5 [K02035]
Smed_2326: extracellular solute-binding protein family 5 [K02035]
Smed_4029: extracellular solute-binding protein family 5 [K02035]
Smed_3308: extracellular solute-binding protein family 5 [K02035]
Smed_1751: extracellular solute-binding protein family 5 [K02035]
Smed_5619: extracellular solute-binding protein family 5 [K02035]
Smed_5415: binding-protein-dependent transport systems inner membrane component [K02033]
Smed_3986: binding-protein-dependent transport systems inner membrane component [K02033]
Smed_5793: binding-protein-dependent transport systems inner membrane component [K02033]
Smed_5557: binding-protein-dependent transport systems inner membrane component [K02033]
Smed_2179: binding-protein-dependent transport systems inner membrane component [K02033]
Smed_5038: binding-protein-dependent transport systems inner membrane component [K02033]
Smed_3646: binding-protein-dependent transport systems inner membrane component [K02033]
Smed_4594: binding-protein-dependent transport systems inner membrane component [K02033]
Smed_5066: binding-protein-dependent transport systems inner membrane component [K02033]
Smed_5079: binding-protein-dependent transport systems inner membrane component [K02033]
Smed_5655: binding-protein-dependent transport systems inner membrane component [K02033]
Smed_2440: binding-protein-dependent transport systems inner membrane component [K02033]
Smed_5593: binding-protein-dependent transport systems inner membrane component [K02033]
Smed_5166: binding-protein-dependent transport systems inner membrane component [K02033]
Smed_1752: binding-protein-dependent transport systems inner membrane component [K02033]
Smed_2854: binding-protein-dependent transport systems inner membrane component [K02033]
Smed_2325: binding-protein-dependent transport systems inner membrane component [K02033]
Smed_4028: binding-protein-dependent transport systems inner membrane component [K02033]
Smed_5620: binding-protein-dependent transport systems inner membrane component [K02033]
Smed_3304: binding-protein-dependent transport systems inner membrane component [K02033]
Smed_5414: binding-protein-dependent transport systems inner membrane component [K02034]
Smed_3987: binding-protein-dependent transport systems inner membrane component [K02034]
Smed_5792: binding-protein-dependent transport systems inner membrane component [K02034]
Smed_5558: binding-protein-dependent transport systems inner membrane component [K02034]
Smed_2180: binding-protein-dependent transport systems inner membrane component [K02034]
Smed_5039: binding-protein-dependent transport systems inner membrane component [K02034]
Smed_4595: binding-protein-dependent transport systems inner membrane component [K02034]
Smed_5065: binding-protein-dependent transport systems inner membrane component [K02034]
Smed_5078: binding-protein-dependent transport systems inner membrane component [K02034]
Smed_5656: binding-protein-dependent transport systems inner membrane component [K02034]
Smed_2439: binding-protein-dependent transport systems inner membrane component [K02034]
Smed_5592: binding-protein-dependent transport systems inner membrane component [K02034]
Smed_5621: binding-protein-dependent transport systems inner membrane component [K02034]
Smed_5165: binding-protein-dependent transport systems inner membrane component [K02034]
Smed_1753: binding-protein-dependent transport systems inner membrane component [K02034]
Smed_2853: binding-protein-dependent transport systems inner membrane component [K02034]
Smed_2324: binding-protein-dependent transport systems inner membrane component [K02034]
Smed_4027: binding-protein-dependent transport systems inner membrane component [K02034]
Smed_3645: ABC transporter related [K02031]
Smed_3305: binding-protein-dependent transport systems inner membrane component [K02034]
Smed_1749: ABC transporter related [K02031]
Smed_2438: ABC transporter related [K02031]
Smed_5657: oligopeptide/dipeptide ABC transporter, ATPase subunit [K02031]
Smed_5622: oligopeptide/dipeptide ABC transporter, ATPase subunit [K02031]
Smed_5164: ABC transporter related [K02031]
Smed_2856: oligopeptide/dipeptide ABC transporter, ATPase subunit [K02031]
Smed_2323: ABC transporter related [K02031]
Smed_5064: oligopeptide/dipeptide ABC transporter, ATPase subunit [K02031]
Smed_5789: oligopeptide/dipeptide ABC transporter, ATPase subunit [K02031]
Smed_5077: ABC transporter related [K02031]
Smed_3303: oligopeptide/dipeptide ABC transporter, ATPase subunit [K02031]
Smed_5559: ABC transporter related [K02031]
Smed_2181: ABC transporter related [K02031]
Smed_3988: ABC transporter related [K02031]
Smed_5591: ABC transporter related [K02031]
Smed_4592: ABC transporter related [K02031]
Smed_4026: ABC transporter related [K02031]
Smed_5413: ABC transporter related [K02031]
Smed_5040: ABC transporter related [K02031]
Smed_5658: oligopeptide/dipeptide ABC transporter, ATPase subunit [K02032]
Smed_5063: oligopeptide/dipeptide ABC transporter, ATPase subunit [K02032]
Smed_3302: oligopeptide/dipeptide ABC transporter, ATPase subunit [K02032]
Smed_2322: ABC transporter related [K02032]
Smed_2855: oligopeptide/dipeptide ABC transporter, ATPase subunit [K02032]
Smed_3644: ABC transporter related [K02032]
Smed_5163: oligopeptide/dipeptide ABC transporter, ATPase subunit [K02032]
Smed_5623: oligopeptide/dipeptide ABC transporter, ATPase subunit [K02032]
Smed_5788: oligopeptide/dipeptide ABC transporter, ATPase subunit [K02032]
Smed_0079: 60 kDa inner membrane insertion protein [K03217]
Smed_0181: protein-export membrane protein SecD [K12257]
Smed_1174: protein-export membrane protein SecD [K12257]
Smed_0972: preprotein translocase, SecE subunit [K03073]
Smed_1068: preprotein translocase, SecG subunit [K03075]
Smed_1006: preprotein translocase, SecY subunit [K03076]
Smed_1173: preprotein translocase, YajC subunit [K03210]
Smed_2518: preprotein translocase, SecA subunit [K03070; EC 7.4.2.8]
Smed_3091: signal recognition particle-docking protein FtsY [K03110]
Smed_3214: protein-export protein SecB [K03071]
Smed_3095: signal recognition particle protein [K03106; EC 3.6.5.4]
